Valine, leucine and isoleucine degradation - Pseudomonas agarici
KEGG pathway pagb00280
Organism: Pseudomonas agarici (Prokaryotes > Bacteria > other Gammaproteobacteria > Pseudomonas)
Derived from the reference map by orthology, which does not show that the pathway is active here.
Only part of this genome's gene assignments is listed here.
Class: Metabolism > Amino acid metabolism

## Leucine degradation, leucine => acetoacetate + acetyl-CoA (module M00036, complete in this genome)
(1) L-Leucine <=> 4-Methyl-2-oxopentanoate. L-Leucine + 2-Oxoglutarate <=> 4-Methyl-2-oxopentanoate + L-Glutamate (R01090, EC 2.6.1.42). Catalysed by branched-chain amino acid aminotransferase: AWM79_07805.
(2) 4-Methyl-2-oxopentanoate + Enzyme N6-(lipoyl)lysine => [Dihydrolipoyllysine-residue (2-methylpropanoyl)transferase] S-(3-methylbutanoyl)dihydrolipoyllysine. 4-Methyl-2-oxopentanoate + Thiamin diphosphate <=> 3-Methyl-1-hydroxybutyl-ThPP + CO2 (R07601, EC 1.2.4.4). Catalysed by 2-oxoisovalerate dehydrogenase E1 component subunit alpha: AWM79_14630. Then: 3-Methyl-1-hydroxybutyl-ThPP + Enzyme N6-(lipoyl)lysine <=> [Dihydrolipoyllysine-residue (2-methylpropanoyl)transferase] S-(3-methylbutanoyl)dihydrolipoyllysine + Thiamin diphosphate (R07602, EC 1.2.4.4). Catalysed by 2-oxoisovalerate dehydrogenase E1 component subunit alpha: AWM79_14630.
(3) [Dihydrolipoyllysine-residue (2-methylpropanoyl)transferase] S-(3-methylbutanoyl)dihydrolipoyllysine => 3-Methylbutanoyl-CoA + Enzyme N6-(dihydrolipoyl)lysine. Reaction R04097.
(4) Enzyme N6-(dihydrolipoyl)lysine => Enzyme N6-(lipoyl)lysine. Enzyme N6-(dihydrolipoyl)lysine + NAD+ <=> Enzyme N6-(lipoyl)lysine + NADH + H+ (R07618, EC 1.8.1.4). Catalysed by dihydrolipoyl dehydrogenase: AWM79_14615.
(5) From the product of step 3: 3-Methylbutanoyl-CoA => 3-Methylcrotonyl-CoA. 3-Methylbutanoyl-CoA + FAD <=> 3-Methylcrotonyl-CoA + FADH2 (R04095, EC 1.3.8.7). Catalysed by acyl-CoA dehydrogenase: AWM79_05035, AWM79_22200.
(6) 3-Methylcrotonyl-CoA => 3-Methylglutaconyl-CoA. ATP + 3-Methylcrotonyl-CoA + HCO3- <=> ADP + Orthophosphate + 3-Methylglutaconyl-CoA (R04138, EC 6.4.1.4). Catalysed by 3-methylcrotonyl-CoA carboxylase beta subunit: AWM79_12760.
(7) 3-Methylglutaconyl-CoA <=> (S)-3-Hydroxy-3-methylglutaryl-CoA. Reaction R02085.
(8) (S)-3-Hydroxy-3-methylglutaryl-CoA => Acetoacetate. (S)-3-Hydroxy-3-methylglutaryl-CoA <=> Acetyl-CoA + Acetoacetate (R01360, EC 4.1.3.4). Catalysed by hydroxymethylglutaryl-CoA lyase: AWM79_11850.

## Further reactions
3-Methyl-2-oxobutanoic acid + Thiamin diphosphate => 2-Methyl-1-hydroxypropyl-ThPP. 3-Methyl-2-oxobutanoic acid + Thiamin diphosphate <=> 2-Methyl-1-hydroxypropyl-ThPP + CO2 (R07599, EC 1.2.4.4). Catalysed by 2-oxoisovalerate dehydrogenase E1 component subunit alpha: AWM79_14630.
2-Methyl-1-hydroxypropyl-ThPP + Enzyme N6-(lipoyl)lysine <=> [Dihydrolipoyllysine-residue (2-methylpropanoyl)transferase] S-(2-methylpropanoyl)dihydrolipoyllysine + Thiamin diphosphate (R07600, EC 1.2.4.4). Catalysed by 2-oxoisovalerate dehydrogenase E1 component subunit alpha: AWM79_14630.
(S)-3-Methyl-2-oxopentanoic acid + Thiamin diphosphate => 2-Methyl-1-hydroxybutyl-ThPP. (S)-3-Methyl-2-oxopentanoic acid + Thiamin diphosphate <=> 2-Methyl-1-hydroxybutyl-ThPP + CO2 (R07603, EC 1.2.4.4). Catalysed by 2-oxoisovalerate dehydrogenase E1 component subunit alpha: AWM79_14630.
Enzyme N6-(lipoyl)lysine + 2-Methyl-1-hydroxybutyl-ThPP => [Dihydrolipoyllysine-residue (2-methylpropanoyl)transferase] S-(2-methylbutanoyl)dihydrolipoyllysine + Thiamin diphosphate. 2-Methyl-1-hydroxybutyl-ThPP + Enzyme N6-(lipoyl)lysine <=> [Dihydrolipoyllysine-residue (2-methylpropanoyl)transferase] S-(2-methylbutanoyl)dihydrolipoyllysine + Thiamin diphosphate (R07604, EC 1.2.4.4). Catalysed by 2-oxoisovalerate dehydrogenase E1 component subunit alpha: AWM79_14630.
(S)-2-Methylbutanoyl-CoA => 2-Methylbut-2-enoyl-CoA. (S)-2-Methylbutanoyl-CoA + Acceptor <=> 2-Methylbut-2-enoyl-CoA + Reduced acceptor (R03172, EC 1.3.8.7). Catalysed by acyl-CoA dehydrogenase: AWM79_05035, AWM79_22200.
2-Methylbut-2-enoyl-CoA => (2S,3S)-3-Hydroxy-2-methylbutanoyl-CoA. (2S,3S)-3-Hydroxy-2-methylbutanoyl-CoA <=> 2-Methylbut-2-enoyl-CoA + H2O (R04204, EC 4.2.1.17). Catalysed by 3-hydroxyacyl-CoA dehydrogenase / enoyl-CoA hydratase / 3-hydroxybutyryl-CoA epimerase / enoyl-CoA isomerase: fadB (AWM79_22355).
(2S,3S)-3-Hydroxy-2-methylbutanoyl-CoA <=> 2-Methylacetoacetyl-CoA. (2S,3S)-3-Hydroxy-2-methylbutanoyl-CoA + NAD+ <=> 2-Methylacetoacetyl-CoA + NADH + H+ (R04203, EC 1.1.1.35). Catalysed by 3-hydroxyacyl-CoA dehydrogenase / enoyl-CoA hydratase / 3-hydroxybutyryl-CoA epimerase / enoyl-CoA isomerase: fadB.
2-Methylacetoacetyl-CoA => Propanoyl-CoA + Acetyl-CoA. Propanoyl-CoA + Acetyl-CoA <=> CoA + 2-Methylacetoacetyl-CoA (R00927, EC 2.3.1.16). Catalysed by acetyl-CoA acyltransferase: fadA (AWM79_22350).
Acetyl-CoA <=> Acetoacetyl-CoA. 2 Acetyl-CoA <=> CoA + Acetoacetyl-CoA (R00238, EC 2.3.1.16, 2.3.1.9). Catalysed by acetyl-CoA C-acetyltransferase: AWM79_05275, AWM79_19135; acetyl-CoA acyltransferase: fadA.
2-Methylpropanoyl-CoA => 2-Methylprop-2-enoyl-CoA. 2-Methylpropanoyl-CoA + Acceptor <=> 2-Methylprop-2-enoyl-CoA + Reduced acceptor (R02661, EC 1.3.8.7). Catalysed by acyl-CoA dehydrogenase: AWM79_05035, AWM79_22200.
2-Methylprop-2-enoyl-CoA => (S)-3-Hydroxyisobutyryl-CoA. 2-Methylprop-2-enoyl-CoA + H2O <=> (S)-3-Hydroxyisobutyryl-CoA (R04224, EC 4.2.1.17). Catalysed by 3-hydroxyacyl-CoA dehydrogenase / enoyl-CoA hydratase / 3-hydroxybutyryl-CoA epimerase / enoyl-CoA isomerase: fadB.
3-Methylcrotonyl-CoA <=> 3-Hydroxyisovaleryl-CoA. 3-Hydroxyisovaleryl-CoA <=> 3-Methylcrotonyl-CoA + H2O (R04137, EC 4.2.1.17). Catalysed by 3-hydroxyacyl-CoA dehydrogenase / enoyl-CoA hydratase / 3-hydroxybutyryl-CoA epimerase / enoyl-CoA isomerase: fadB.
L-Valine <=> 3-Methyl-2-oxobutanoic acid. L-Valine + 2-Oxoglutarate <=> 3-Methyl-2-oxobutanoic acid + L-Glutamate (R01214, EC 2.6.1.42). Catalysed by branched-chain amino acid aminotransferase: AWM79_07805.
L-Isoleucine <=> (S)-3-Methyl-2-oxopentanoic acid. L-Isoleucine + 2-Oxoglutarate <=> (S)-3-Methyl-2-oxopentanoic acid + L-Glutamate (R02199, EC 2.6.1.42). Catalysed by branched-chain amino acid aminotransferase: AWM79_07805.

## Modules complete in this genome
Leucine degradation, leucine => acetoacetate + acetyl-CoA (M00036)
